Fatty acid beta-oxidation in Methylobacterium soli

Class: Lipid metabolism. Proteins placed by automatic annotation (unreviewed entries).

Member: 3-hydroxyacyl-CoA dehydrogenase (EC 1.1.1.35). Genes: F6X53_29980 (A0A6L3SVT8), F6X53_16130 (A0A6L3T005)
  a (3S)-3-hydroxyacyl-CoA + NAD(+) = a 3-oxoacyl-CoA + NADH + H(+) [RHEA:22432]
